Pyridoxine 5'-phosphate biosynthesis in Thermomonas fusca

Class: Cofactor biosynthesis. Proteins placed by automatic annotation (unreviewed entries).

Sub-pathway: pyridoxine 5'-phosphate from D-erythrose 4-phosphate
Step 3 of 5: phosphoserine transaminase (EC 2.6.1.52). Genes: serC (E5S66_10345, A0A5R9PCT1)
  O-phospho-L-serine + 2-oxoglutarate = 3-phosphooxypyruvate + L-glutamate [RHEA:14329]
  4-(phosphooxy)-L-threonine + 2-oxoglutarate = (R)-3-hydroxy-2-oxo-4-phosphooxybutanoate + L-glutamate [RHEA:16573]
Step 4 of 5: 4-hydroxythreonine-4-phosphate dehydrogenase (EC 1.1.1.262). Genes: pdxA (E5S66_11070, A0A5R9PEP2)
  4-(phosphooxy)-L-threonine + NAD(+) = 3-amino-2-oxopropyl phosphate + CO2 + NADH [RHEA:32275]
Step 5 of 5: pyridoxine 5'-phosphate synthase (EC 2.6.99.2). Genes: pdxJ (E5S66_01285, A0A5R9PI70)
  3-amino-2-oxopropyl phosphate + 1-deoxy-D-xylulose 5-phosphate = pyridoxine 5'-phosphate + phosphate + 2 H2O + H(+) [RHEA:15265]
